Organism: Phytophthora aleatoria. Proteins placed by automatic annotation (unreviewed entries).

Other members. Genes: JG688_00012476 (A0A8J5IF72)

Pathway: tetrahydrofolate interconversion (one-carbon metabolism) in Phytophthora aleatoria.
